Lipoprotein biosynthesis (diacylglyceryl transfer) in Roseateles chitinivorans

Class: Protein modification. Proteins placed by automatic annotation (unreviewed entries).

Member: phosphatidylglycerol--prolipoprotein diacylglyceryl transferase (EC 2.5.1.145). Genes: lgt (CS062_15020, A0A2G9C7I5)
  L-cysteinyl-[prolipoprotein] + a 1,2-diacyl-sn-glycero-3-phospho-(1'-sn-glycerol) = an S-1,2-diacyl-sn-glyceryl-L-cysteinyl-[prolipoprotein] + sn-glycerol 1-phosphate + H(+) [RHEA:56712]
